Organism: Candidatus Riesia pediculicola USDA, genome GCF_000093065.1 (Gammaproteobacteria); 5 of 20 orthologous groups of one pathway present.

- PurB, Adenylosuccinate lyase (COG0015; EC 4.3.2.2): RIEPE_RS00780 (WP_041855172.1, 467 aa)
- PurA, Adenylosuccinate synthase (COG0104; EC 6.3.4.4): RIEPE_RS01085 (WP_013087732.1, 432 aa)
- GuaB, IMP dehydrogenase/GMP reductase (COG0516; EC 1.1.1.205): RIEPE_RS00460 (WP_013087440.1, 489 aa)
- GuaA1, GMP synthase, glutamine amidotransferase domain (COG0518; EC 6.3.5.2): RIEPE_RS00455 (WP_013087898.1, 524 aa)
- GuaA2, GMP synthase, PP-ATPase domain/subunit (COG0519; EC 6.3.5.2): RIEPE_RS00455 (WP_013087898.1, 524 aa)
Not found in this genome: PurF (COG0034), PurD (COG0151), PurN (COG0299), PurT (COG0027), PurU (COG0788), PurL1 (COG0046), PurL2 (COG0047), PurS (COG1828), PurM (COG0150), PurK (COG0026), PurE (COG0041), PurC (COG0152), PurH (COG0138), PurP (COG1759), PurO (COG3363)

Pathway or system: Purine biosynthesis.
